Phytohormone action > auxin > transport > polar auxin transport
Sequoiadendron giganteum, MapMan bin assignment (PLAZA 5.0)

Identifier: 11.2.4.1
Parent bin: Phytohormone action > auxin > transport
Child terms with annotated genes: Phytohormone action > auxin > transport > polar auxin transport > auxin transporter (PIN) (9); Phytohormone action > auxin > transport > polar auxin transport > regulatory kinase (PINOID) (2); Phytohormone action > auxin > transport > polar auxin transport > regulatory protein (BIG) (1)

Phytohormone action > auxin > transport > polar auxin transport > auxin transporter (PIN) (9):
SEGI_10799, SEGI_30023, SEGI_34418, SEGI_12777, SEGI_11180, SEGI_25785, SEGI_40080, SEGI_26458, SEGI_26360

Phytohormone action > auxin > transport > polar auxin transport > regulatory kinase (PINOID) (2):
SEGI_05121, SEGI_16370

Phytohormone action > auxin > transport > polar auxin transport > regulatory protein (BIG) (1):
SEGI_07483
